A KEGG organism pathway
Organism: Polynucleobacter wuianus (Prokaryotes > Bacteria > Betaproteobacteria > Polynucleobacter)
The steps and any description are KEGG's general ones. This genome's genes are matched to them by orthology.

[Reaction sequence 1 (genes listed for only part of it)]
1) L-Leucine <=> 4-Methyl-2-oxopentanoate. L-Leucine + 2-Oxoglutarate <=> 4-Methyl-2-oxopentanoate + L-Glutamate (R01090, EC 2.6.1.42). Catalysed by branched-chain amino acid aminotransferase: A8O14_10050.
2) 4-Methyl-2-oxopentanoate + Enzyme N6-(lipoyl)lysine => [Dihydrolipoyllysine-residue (2-methylpropanoyl)transferase] S-(3-methylbutanoyl)dihydrolipoyllysine. Reaction R07601 then R07602. No gene is listed for this step.
3) [Dihydrolipoyllysine-residue (2-methylpropanoyl)transferase] S-(3-methylbutanoyl)dihydrolipoyllysine => 3-Methylbutanoyl-CoA + Enzyme N6-(dihydrolipoyl)lysine. Reaction R04097. No gene is listed for this step.
4) Enzyme N6-(dihydrolipoyl)lysine => Enzyme N6-(lipoyl)lysine. Enzyme N6-(dihydrolipoyl)lysine + NAD+ <=> Enzyme N6-(lipoyl)lysine + NADH + H+ (R07618, EC 1.8.1.4). Catalysed by dihydrolipoyl dehydrogenase: A8O14_04155, A8O14_04610.
5) From the product of step 3: 3-Methylbutanoyl-CoA => 3-Methylcrotonyl-CoA. 3-Methylbutanoyl-CoA + FAD <=> 3-Methylcrotonyl-CoA + FADH2 (R04095, EC 1.3.8.7). Catalysed by acyl-CoA dehydrogenase: A8O14_03180.
6) 3-Methylcrotonyl-CoA => 3-Methylglutaconyl-CoA. Reaction R04138. No gene is listed for this step.
7) 3-Methylglutaconyl-CoA <=> (S)-3-Hydroxy-3-methylglutaryl-CoA. Reaction R02085. No gene is listed for this step.
8) (S)-3-Hydroxy-3-methylglutaryl-CoA => Acetoacetate. (S)-3-Hydroxy-3-methylglutaryl-CoA <=> Acetyl-CoA + Acetoacetate (R01360, EC 4.1.3.4). Catalysed by hydroxymethylglutaryl-CoA lyase: A8O14_08850.

[Reaction sequence 2 (genes listed for only part of it)]
1) Propanoyl-CoA => (S)-Methylmalonyl-CoA. ATP + Propanoyl-CoA + HCO3- <=> ADP + Orthophosphate + (S)-Methylmalonyl-CoA (R01859, EC 6.4.1.3). Catalysed by propionyl-CoA carboxylase alpha subunit: A8O14_05475; propionyl-CoA carboxylase beta subunit: A8O14_05480.
2) (S)-Methylmalonyl-CoA <=> (R)-Methylmalonyl-CoA. Reaction R02765. No gene is listed for this step.
3) (R)-Methylmalonyl-CoA <=> Succinyl-CoA (R00833, EC 5.4.99.2). Catalysed by methylmalonyl-CoA mutase: A8O14_05490.

[Further reactions]
  (S)-2-Methylbutanoyl-CoA => 2-Methylbut-2-enoyl-CoA. (S)-2-Methylbutanoyl-CoA + Acceptor <=> 2-Methylbut-2-enoyl-CoA + Reduced acceptor (R03172, EC 1.3.8.7). Catalysed by acyl-CoA dehydrogenase: A8O14_03180.
  2-Methylbut-2-enoyl-CoA => (2S,3S)-3-Hydroxy-2-methylbutanoyl-CoA. (2S,3S)-3-Hydroxy-2-methylbutanoyl-CoA <=> 2-Methylbut-2-enoyl-CoA + H2O (R04204, EC 4.2.1.17). Catalysed by enoyl-CoA hydratase: A8O14_00835.
  Acetyl-CoA <=> Acetoacetyl-CoA. 2 Acetyl-CoA <=> CoA + Acetoacetyl-CoA (R00238, EC 2.3.1.9). Catalysed by acetyl-CoA C-acetyltransferase: A8O14_02305, A8O14_05405.
  2-Methylpropanoyl-CoA => 2-Methylprop-2-enoyl-CoA. 2-Methylpropanoyl-CoA + Acceptor <=> 2-Methylprop-2-enoyl-CoA + Reduced acceptor (R02661, EC 1.3.8.7). Catalysed by acyl-CoA dehydrogenase: A8O14_03180.
  2-Methylprop-2-enoyl-CoA => (S)-3-Hydroxyisobutyryl-CoA. 2-Methylprop-2-enoyl-CoA + H2O <=> (S)-3-Hydroxyisobutyryl-CoA (R04224, EC 4.2.1.17). Catalysed by enoyl-CoA hydratase: A8O14_00835.
  (S)-3-Hydroxyisobutyrate <=> (S)-Methylmalonate semialdehyde. (S)-3-Hydroxyisobutyrate + NAD+ <=> (S)-Methylmalonate semialdehyde + NADH + H+ (R05066, EC 1.1.1.31). Catalysed by 3-hydroxyisobutyrate dehydrogenase: A8O14_03450.
  Methylmalonate => (R)-Methylmalonyl-CoA. Methylmalonate + CoA + ATP <=> (R)-Methylmalonyl-CoA + AMP + Diphosphate (R03383, EC 6.2.1.-). Catalysed by malonyl-CoA/methylmalonyl-CoA synthetase: A8O14_07285.
  3-Methylcrotonyl-CoA <=> 3-Hydroxyisovaleryl-CoA. 3-Hydroxyisovaleryl-CoA <=> 3-Methylcrotonyl-CoA + H2O (R04137, EC 4.2.1.17). Catalysed by enoyl-CoA hydratase: A8O14_00835.
  Acetoacetate <=> Acetoacetyl-CoA. Succinyl-CoA + Acetoacetate <=> Succinate + Acetoacetyl-CoA (R00410, EC 2.8.3.5). Catalysed by 3-oxoacid CoA-transferase subunit A: A8O14_04515; 3-oxoacid CoA-transferase subunit B: A8O14_04520.
  L-Valine <=> 3-Methyl-2-oxobutanoic acid. L-Valine + 2-Oxoglutarate <=> 3-Methyl-2-oxobutanoic acid + L-Glutamate (R01214, EC 2.6.1.42). Catalysed by branched-chain amino acid aminotransferase: A8O14_10050.
  2-Methyl-3-oxopropanoate => Propanoyl-CoA. 2-Methyl-3-oxopropanoate + CoA + NAD+ <=> Propanoyl-CoA + CO2 + NADH + H+ (R00922, EC 1.2.1.27). Catalysed by malonate-semialdehyde dehydrogenase (acetylating) / methylmalonate-semialdehyde dehydrogenase: A8O14_04815.
  L-Isoleucine <=> (S)-3-Methyl-2-oxopentanoic acid. L-Isoleucine + 2-Oxoglutarate <=> (S)-3-Methyl-2-oxopentanoic acid + L-Glutamate (R02199, EC 2.6.1.42). Catalysed by branched-chain amino acid aminotransferase: A8O14_10050.
  L-3-Aminoisobutanoate <=> (S)-Methylmalonate semialdehyde. L-Alanine + (S)-Methylmalonate semialdehyde <=> Pyruvate + L-3-Aminoisobutanoate (R04187, EC 2.6.1.18). Catalysed by beta-alanine--pyruvate transaminase: A8O14_06545.

[Compounds on the reference map, across all species]
Acetyl-CoA; Thiamin diphosphate; Succinyl-CoA; Propanoyl-CoA; L-Leucine; 3-Methyl-2-oxobutanoic acid; Acetoacetate; L-Valine; 4-Methyl-2-oxopentanoate; Acetoacetyl-CoA; 2-Methyl-3-oxopropanoate; (S)-3-Hydroxy-3-methylglutaryl-CoA; L-Isoleucine; 2-Methylpropanoyl-CoA; (S)-3-Methyl-2-oxopentanoic acid; (S)-Methylmalonyl-CoA; (R)-3-Amino-2-methylpropanoate; (R)-Methylmalonyl-CoA; Methylmalonate; 3-Methylbutanoyl-CoA; 3-Methylcrotonyl-CoA; 3-Methylglutaconyl-CoA; L-3-Aminoisobutanoate; 2-Methylacetoacetyl-CoA; 2-Methylbut-2-enoyl-CoA; 2-Methylprop-2-enoyl-CoA; (2S,3S)-3-Hydroxy-2-methylbutanoyl-CoA; Branched chain fatty acid; 3-Hydroxyisovaleryl-CoA; (S)-3-Hydroxyisobutyryl-CoA; (S)-3-Hydroxyisobutyrate; (S)-Methylmalonate semialdehyde; Enzyme N6-(lipoyl)lysine; Enzyme N6-(dihydrolipoyl)lysine; 3-Methyl-1-hydroxybutyl-ThPP; [Dihydrolipoyllysine-residue (2-methylpropanoyl)transferase] S-(3-methylbutanoyl)dihydrolipoyllysine; 2-Methyl-1-hydroxypropyl-ThPP; [Dihydrolipoyllysine-residue (2-methylpropanoyl)transferase] S-(2-methylpropanoyl)dihydrolipoyllysine; 2-Methyl-1-hydroxybutyl-ThPP; [Dihydrolipoyllysine-residue (2-methylpropanoyl)transferase] S-(2-methylbutanoyl)dihydrolipoyllysine; (S)-2-Methylbutanoyl-CoA; 3-Hydroxyisovalerate

The pathway described above: Valine, leucine and isoleucine degradation - Polynucleobacter wuianus
KEGG pathway pwu00280
Class: Metabolism > Amino acid metabolism

[Related pathways]
  Citrate cycle (TCA cycle); Pyrimidine metabolism; Valine, leucine and isoleucine biosynthesis; Propanoate metabolism; Terpenoid backbone biosynthesis
